A KEGG organism pathway
Organism: Crocuta crocuta (spotted hyena) (Eukaryotes > Animals > Mammals > Carnivora)
Genes are placed on KEGG's reference pathway by orthology. The organism may not use every step.
Only part of this genome's gene assignments is listed here.

Interactions and regulation (reference wiring, genes placed by orthology):
- Thromboxane A2 activates TBXA2R.
- TBXA2R activates GNA13 and 144227671 [GNAQ].
- GNA13 activates ARHGEF1/ARHGEF12.
- ARHGEF1/ARHGEF12 activates RHOA.
- RHOA activates ROCK1/ROCK2.
- ROCK1/ROCK2 activates PPP1CC group (PPP1CC, PPP1CA, PPP1CB, PPP1R12A) by phosphorylation.
- 144227671 [GNAQ] activates PLCB1 group (PLCB1, PLCB4, PLCB3, PLCB2).
- PLCB1 group activates D-myo-Inositol 1,4,5-trisphosphate and Diacylglycerol.
- D-myo-Inositol 1,4,5-trisphosphate activates ITPR1/ITPR2.
- Diacylglycerol activates PRKCI and RASGRP1/RASGRP2.
- RASGRP1/RASGRP2 activates RAP1B.
- RASGRP1/RASGRP2 indirectly activates PLA2G4A group (PLA2G4A, PLA2G4F, PLA2G4E, PLA2G4D, PLA2G4B).
- RAP1B activates APBB1IP.
- PLA2G4A group activates Arachidonate.
- PRKCI activates RAP1B.
- F2 activates F2R/F2RL3.
- F2R/F2RL3 activates GNA13 and 144227671 [GNAQ].
- STIM1 indirectly activates 144218159 [ORAI1].
- ADP activates P2RY1 and P2RY12.
- P2RY1 activates 144227671 [GNAQ].
- P2RY12 activates GNAI1/GNAI3/GNAI2.
- GNAI1/GNAI3/GNAI2 activates PIK3CG/PIK3R5/PIK3R6.
- GNAI1/GNAI3/GNAI2 inhibits ADCY1 group (ADCY1, ADCY2, ADCY3, ADCY4, ADCY5, ADCY6, ADCY7, ADCY8, ADCY9).
- ADCY1 group activates 3',5'-Cyclic AMP.
- 3',5'-Cyclic AMP inhibits ITPR1/ITPR2.
- 3',5'-Cyclic AMP activates PRKACA/PRKACB.
- PRKACA/PRKACB activates VASP by phosphorylation.
- VASP activates ACTG1/ACTB.
- ACTG1/ACTB activates ITGA2B/ITGB3.
- ITGA2B/ITGB3 activates GNA13.
- ITGA2B/ITGB3 binds FGA/FGB/FGG.
- GNA13 activates SRC.
- SRC activates ARHGAP35 by phosphorylation.
- ARHGAP35 inhibits RHOA.
- Calcium cation activates MYLK3 group (MYLK3, MYLK, MYLK2, MYLK4) and RASGRP1/RASGRP2.
- COL1A2/COL1A1 activates GP6 and ITGA2/ITGB1.
- GP6 binds LYN, FYN and FCER1G.
- FCER1G binds SYK.
- FCER1G activates PIK3CB group (PIK3CB, PIK3CD, PIK3CA, PIK3R3, PIK3R1, PIK3R2).
- PIK3CB group indirectly activates the complex of BTK + PLCG2 and AKT3/AKT2/AKT1.
- AKT3/AKT2/AKT1 activates NOS3 by phosphorylation.
- NOS3 activates Nitric oxide.
- Nitric oxide activates GUCY1A1/GUCY1B1/144222155 [GUCY1B].
- GUCY1A1/GUCY1B1/144222155 [GUCY1B] activates 3',5'-Cyclic GMP.
- 3',5'-Cyclic GMP activates PRKG1/PRKG2.
- PRKG1/PRKG2 activates MAPK13 group (MAPK13, MAPK14, MAPK11, MAPK12).
- MAPK13 group activates MAPK1/MAPK3.
- MAPK1/MAPK3 indirectly activates PLA2G4A group.
- FYN activates FCER1G by phosphorylation.
- LYN activates FCER1G by phosphorylation.
- ITGA2/ITGB1 activates PIK3CB group.
- Prostaglandin I2 activates PTGIR.
- PTGIR activates 144243261 [GNAS].
- 144243261 [GNAS] activates ADCY1 group.
- Phosphatidylinositol-3,4,5-trisphosphate activates RASGRP1/RASGRP2 and AKT3/AKT2/AKT1.
- SYK activates PLCG2.
- PLCG2 activates D-myo-Inositol 1,4,5-trisphosphate and Diacylglycerol.
- ADAMTS13 inhibits VWF.
- VWF activates the complex of GP1BB + GP5.
- The complex of GP1BB + GP5 binds LYN.
- The complex of GP1BB + GP5 activates PIK3CB group.
- PTGS1 activates Prostaglandin H2 and Prostaglandin G2.
- TBXAS1 activates Thromboxane A2.

Genes:
- PTGS1 (144236135): prostaglandin-endoperoxide synthase 1 [K00509; EC 1.14.99.1]
- MYLK3 (144221014): myosin-light-chain kinase [K00907; EC 2.7.11.18]
- MYLK (144234338): myosin-light-chain kinase [K00907; EC 2.7.11.18]
- MYLK2 (144235801): myosin-light-chain kinase [K00907; EC 2.7.11.18]
- MYLK4 (144236393): myosin-light-chain kinase [K00907; EC 2.7.11.18]
- PIK3CB (144225483): phosphatidylinositol-4,5-bisphosphate 3-kinase catalytic subunit alpha/beta/delta [K00922; EC 2.7.1.153]
- PIK3CD (144231399): phosphatidylinositol-4,5-bisphosphate 3-kinase catalytic subunit alpha/beta/delta [K00922; EC 2.7.1.153]
- PIK3CA (144236923): phosphatidylinositol-4,5-bisphosphate 3-kinase catalytic subunit alpha/beta/delta [K00922; EC 2.7.1.153]
- F2 (144234196): coagulation factor II (thrombin) [K01313; EC 3.4.21.5]
- TBXAS1 (144245719): thromboxane-A synthase [K01832; EC 5.3.99.5]
- PIK3R3 (144221580): phosphoinositide-3-kinase regulatory subunit alpha/beta/delta [K02649]
- PIK3R1 (144239466): phosphoinositide-3-kinase regulatory subunit alpha/beta/delta [K02649]
- PIK3R2 (144242202): phosphoinositide-3-kinase regulatory subunit alpha/beta/delta [K02649]
- VWF (144227510): von Willebrand factor [K03900]
- FGA (144237256): fibrinogen alpha chain [K03903]
- FGB (144237255): fibrinogen beta chain [K03904]
- FGG (144237263): fibrinogen gamma chain [K03905]
- F2R (144228104): coagulation factor II (thrombin) receptor [K03914]
- F2RL3 (144242357): coagulation factor II (thrombin) receptor-like 3 [K04236]
- PTGIR (144217752): prostacyclin receptor [K04263]
- TBXA2R (144217991): thromboxane A2 receptor [K04264]
- P2RY1 (144219993): P2Y purinoceptor 1 [K04270]
- P2RY12 (144233105): P2Y purinoceptor 12 [K04298]
- PRKACA (144232647): protein kinase A [K04345; EC 2.7.11.11]
- PRKACB (144237388): protein kinase A [K04345; EC 2.7.11.11]
- RASGRP1 (144231818): RAS guanyl-releasing protein 1 [K04350]
- MAPK1 (144216498): mitogen-activated protein kinase 1/3 [K04371; EC 2.7.11.24]
- MAPK3 (144228564): mitogen-activated protein kinase 1/3 [K04371; EC 2.7.11.24]
- MAPK13 (144224078): p38 MAP kinase [K04441; EC 2.7.11.24]
- MAPK14 (144224079): p38 MAP kinase [K04441; EC 2.7.11.24]
- MAPK11 (144226432): p38 MAP kinase [K04441; EC 2.7.11.24]
- MAPK12 (144226613): p38 MAP kinase [K04441; EC 2.7.11.24]
- AKT3 (144229726): RAC serine/threonine-protein kinase [K04456; EC 2.7.11.1]
- AKT2 (144239761): RAC serine/threonine-protein kinase [K04456; EC 2.7.11.1]
- AKT1 (144241842): RAC serine/threonine-protein kinase [K04456; EC 2.7.11.1]
- RHOA (144242152): Ras homolog gene family, member A [K04513]
- ROCK1 (144243048): Rho-associated protein kinase 1 [K04514; EC 2.7.11.39]
- GNAI1 (144218587): guanine nucleotide-binding protein G(i) subunit alpha [K04630]
- GNAI3 (144232748): guanine nucleotide-binding protein G(i) subunit alpha [K04630]
- GNAI2 (144242191): guanine nucleotide-binding protein G(i) subunit alpha [K04630]
- 144243261: neuroendocrine secretory protein 55-like [K04632]
- 144227671: guanine nucleotide-binding protein G(q) subunit alpha [K04634]
- GNA13 (144244965): guanine nucleotide-binding protein subunit alpha-13 [K04639]
- ITPR1 (144231304): inositol 1,4,5-triphosphate receptor type 1 [K04958]
- ITPR2 (144240273): inositol 1,4,5-triphosphate receptor type 2 [K04959]
- ACTG1 (144224458): actin beta/gamma 1 [K05692]
- ACTB (144227174): actin beta/gamma 1 [K05692]
- FYN (144244607): tyrosine-protein kinase Fyn [K05703; EC 2.7.10.2]
- SRC (144243709): tyrosine-protein kinase Src [K05704; EC 2.7.10.2]
- ITGB1 (144238041): integrin beta 1 [K05719]
- ARHGAP35 (144217467): glucocorticoid receptor DNA-binding factor 1 [K05732]
- LYN (144226746): tyrosine-protein kinase Lyn [K05854; EC 2.7.10.2]
- SYK (144227658): spleen tyrosine kinase [K05855; EC 2.7.10.2]
- PLCB1 (144219189): phosphatidylinositol phospholipase C, beta [K05858; EC 3.1.4.11]
- PLCB4 (144219198): phosphatidylinositol phospholipase C, beta [K05858; EC 3.1.4.11]
- PLCB3 (144227830): phosphatidylinositol phospholipase C, beta [K05858; EC 3.1.4.11]
- PLCB2 (144231817): phosphatidylinositol phospholipase C, beta [K05858; EC 3.1.4.11]
- PLCG2 (144223356): phosphatidylinositol phospholipase C, gamma-2 [K05859; EC 3.1.4.11]
- PRKCI (144231234): atypical protein kinase C iota type [K06069; EC 2.7.11.13]
- COL1A2 (144232534): collagen type I alpha [K06236]
- COL1A1 (144242039): collagen type I alpha [K06236]
- GP5 (144223672): platelet glycoprotein V [K06260]
- GP1BB (144216474): platelet glycoprotein Ib beta chain [K06262]
- GP6 (144225779): platelet glycoprotein VI [K06264]
- PPP1CC (144218123): serine/threonine-protein phosphatase PP1 catalytic subunit [K06269; EC 3.1.3.16]
- PPP1CA (144237741): serine/threonine-protein phosphatase PP1 catalytic subunit [K06269; EC 3.1.3.16]
- PPP1CB (144239958): serine/threonine-protein phosphatase PP1 catalytic subunit [K06269; EC 3.1.3.16]
- PPP1R12A (144236593): protein phosphatase 1 regulatory subunit 12A [K06270]
- VASP (144217592): vasodilator-stimulated phosphoprotein [K06274]
- ITGA2B (144217936): integrin alpha 2B [K06476]
- ITGA2 (144222013): integrin alpha 2 [K06481]
- ITGB3 (144244960): integrin beta 3 [K06493]
- BTK (144241811): Bruton agammaglobulinemia tyrosine kinase [K07370; EC 2.7.10.2]
- PRKG1 (144224306): cGMP-dependent protein kinase 1 [K07376; EC 2.7.11.12]
- ARHGEF12 (144241985): Rho guanine nucleotide exchange factor 12 [K07532]
- RAP1B (144240865): Ras-related protein Rap-1B [K07836]
- FCER1G (144228256): high affinity immunoglobulin epsilon receptor subunit gamma [K07983]
- ADCY1 (144232996): adenylate cyclase 1 [K08041; EC 4.6.1.1]
- ADCY2 (144219446): adenylate cyclase 2 [K08042; EC 4.6.1.1]
- ADCY3 (144239861): adenylate cyclase 3 [K08043; EC 4.6.1.1]
- ADCY4 (144236771): adenylate cyclase 4 [K08044; EC 4.6.1.1]
- ADCY5 (144234334): adenylate cyclase 5 [K08045; EC 4.6.1.1]
- ADCY6 (144222713): adenylate cyclase 6 [K08046; EC 4.6.1.1]
- ADCY7 (144220895): adenylate cyclase 7 [K08047; EC 4.6.1.1]
- ADCY8 (144219891): adenylate cyclase 8 [K08048; EC 4.6.1.1]
- ADCY9 (144230301): adenylate cyclase 9 [K08049; EC 4.6.1.1]
- SNAP23 (144231930): synaptosomal-associated protein 23 [K08508]
- VAMP8 (144221459): vesicle-associated membrane protein 8 [K08512]
- ADAMTS13 (144240337): a disintegrin and metalloproteinase with thrombospondin motifs 13 [K08627; EC 3.4.24.87]
- GUCY1A1 (144237262): guanylate cyclase soluble subunit alpha [K12318; EC 4.6.1.2]
- 144222155: guanylate cyclase soluble subunit beta [K12319; EC 4.6.1.2]
- GUCY1B1 (144237273): guanylate cyclase soluble subunit beta [K12319; EC 4.6.1.2]
- ARHGEF1 (144234844): Rho guanine nucleotide exchange factor 1 [K12330]
- RASGRP2 (144227937): RAS guanyl-releasing protein 2 [K12361]
- NOS3 (144229061): nitric-oxide synthase, endothelial [K13242; EC 1.14.13.39]
- 144218159: calcium release-activated calcium channel protein 1 [K16056]
- STIM1 (144230048): stromal interaction molecule 1 [K16059]
- PLA2G4A (144230910): cytosolic phospholipase A2 [K16342; EC 3.1.1.4]
- PLA2G4F (144231810): cytosolic phospholipase A2 [K16342; EC 3.1.1.4]
- PLA2G4E (144231939): cytosolic phospholipase A2 [K16342; EC 3.1.1.4]
- PLA2G4D (144231940): cytosolic phospholipase A2 [K16342; EC 3.1.1.4]
- PLA2G4B (144231945): cytosolic phospholipase A2 [K16342; EC 3.1.1.4]
- ROCK2 (144220645): Rho-associated protein kinase 2 [K17388; EC 2.7.11.39]
- APBB1IP (144238603): amyloid beta A4 precursor protein-binding family B member 1-interacting protein [K17704]
- PRKG2 (144240432): cGMP-dependent protein kinase 2 [K19477; EC 2.7.11.12]
- PIK3CG (144226806): phosphatidylinositol-4,5-bisphosphate 3-kinase catalytic subunit gamma [K21289; EC 2.7.1.153]
- PIK3R5 (144217084): phosphoinositide-3-kinase regulatory subunit 5/6 [K21290]
- PIK3R6 (144217190): phosphoinositide-3-kinase regulatory subunit 5/6 [K21290]

Name of this pathway: Platelet activation - Crocuta crocuta (spotted hyena)
KEGG pathway ccru04611
Class: Organismal Systems > Immune system

Platelets play a key and beneficial role for primary hemostasis on the disruption of the integrity of vessel wall. Platelet adhesion and activation at sites of vascular wall injury is initiated by adhesion to adhesive macromolecules, such as collagen and von Willebrand factor (vWF), or by soluble platelet agonists, such as ADP, thrombin, and thromboxane A2. Different receptors are stimulated by various agonists, almost converging in increasing intracellular Ca2+ concentration that stimulate platelet shape change and granule secretion and ultimately induce the "inside-out" signaling process leading to activation of the ligand-binding function of integrin alpha IIb beta 3. Binding of alpha IIb beta 3 to its ligands, mainly fibrinogen, mediates platelet adhesion and aggregation and triggers "outside-in" signaling, resulting in platelet spreading, additional granule secretion, stabilization of platelet adhesion and aggregation, and clot retraction.
